GDP-alpha-D-mannose biosynthesis in Cutibacterium porci

Class: Nucleotide-sugar biosynthesis. Proteins placed by automatic annotation (unreviewed entries).

Other members. Genes: FYJ43_09530 (A0A7K0J8H9)
